Organism: Aotus nancymaae. Proteins placed by automatic annotation (unreviewed entries).

Sub-pathway: N-acetylputrescine from putrescine
Step 1 of 1: diamine N-acetyltransferase (EC 2.3.1.57). Genes: ENSANAG00000015939.1 (A0A2K5C009)
  an alkane-alpha,omega-diamine + acetyl-CoA = an N-acetylalkane-alpha,omega-diamine + CoA + H(+) [RHEA:11116]
  spermine + acetyl-CoA = N(1)-acetylspermine + CoA + H(+) [RHEA:33099]
  spermidine + acetyl-CoA = N(1)-acetylspermidine + CoA + H(+) [RHEA:28150]

Pathway: putrescine degradation (amine and polyamine degradation) in Aotus nancymaae.
